Organism: Cloacibacterium normanense NRS-1, genome GCF_003860565.1 (Bacteroidota); 36 of 67 orthologous groups of one pathway present.

- DusA, tRNA-dihydrouridine synthase (COG0042; EC 1.3.1.91): EB819_RS08280 (WP_069798534.1, 330 aa)
- MiaA, tRNA A37 N6-isopentenylltransferase MiaA (COG0324; EC 2.5.1.75): EB819_RS01195 (WP_069799512.1, 301 aa)
- MiaB, tRNA A37 methylthiotransferase MiaB (COG0621; EC 2.8.4.3): EB819_RS01960 (WP_069797107.1, 449 aa), EB819_RS08295 (WP_069798528.1, 434 aa), EB819_RS10435 (WP_069800408.1, 477 aa)
- MiaE, tRNA isopentenyl-2-thiomethyl-A37 hydroxylase MiaE (COG4445): EB819_RS10650 (WP_069800481.1, 192 aa)
- TsaB, tRNA A37 threonylcarbamoyladenosine modification protein TsaB (COG1214): EB819_RS11280 (WP_069799851.1, 223 aa)
- TsaC, tRNA A37 threonylcarbamoyladenosine synthetase subunit TsaC/SUA5/YrdC (COG0009; EC 2.7.7.87): EB819_RS03945 (WP_069798222.1, 203 aa), EB819_RS08110 (WP_069797817.1, 182 aa)
- TsaD, tRNA A37 threonylcarbamoyltransferase TsaD (COG0533; EC 2.3.1.234): EB819_RS02210 (WP_069799422.1, 338 aa)
- TsaE, tRNA A37 threonylcarbamoyladenosine biosynthesis protein TsaE (COG0802): EB819_RS07125 (WP_069796963.1, 137 aa)
- TcdA, tRNA A37 threonylcarbamoyladenosine dehydratase (COG1179): EB819_RS10405 (WP_069800398.1, 248 aa)
- TrmB, tRNA G46 N7-methylase TrmB (COG0220; EC 2.1.1.33): EB819_RS00075 (WP_069800983.1, 224 aa)
- TrmD, tRNA G37 N-methylase TrmD (COG0336; EC 2.1.1.228): EB819_RS01300 (WP_069799478.1, 226 aa)
- MnmA, tRNA U34 2-thiouridine synthase MnmA/TrmU, contains the PP-loop ATPase domain (COG0482; EC 2.8.1.13): EB819_RS11340 (WP_069799828.1, 395 aa)
- MnmC, tRNA U34 5-methylaminomethyl-2-thiouridine-forming methyltransferase MnmC (COG4121; EC 2.1.1.61): EB819_RS04540 (WP_069798519.1, 227 aa)
- MnmE, tRNA U34 5-carboxymethylaminomethyl modifying GTPase MnmE/TrmE (COG0486): EB819_RS04770 (WP_069798926.1, 461 aa)
- MnmG, tRNA U34 5-carboxymethylaminomethyl modifying enzyme MnmG/GidA (COG0445): EB819_RS11220 (WP_069799874.1, 621 aa)
- PcnB, tRNA nucleotidyltransferase/poly(A) polymerase (COG0617; EC 2.7.7.72): EB819_RS08115 (WP_069797819.1, 471 aa)
- QueA, S-adenosylmethionine:tRNA-ribosyltransferase-isomerase (queuine synthetase) (COG0809; EC 2.4.99.17): EB819_RS05395 (WP_069799285.1, 349 aa)
- QueD, 6-pyruvoyl-tetrahydropterin synthase (COG0720; EC 4.1.2.50): EB819_RS09020 (WP_069798555.1, 148 aa)
- QueE, 7-carboxy-7-deazaguanine synthase NrdG/QueE (COG0602; EC:4.3.99.3): EB819_RS10280 (WP_069800349.1, 209 aa)
- QueG, Epoxyqueuosine reductase QueG (queuosine biosynthesis) (COG1600; EC 1.17.99.6): EB819_RS01830 (WP_069797131.1, 307 aa)
- SpoU, tRNA G18 (ribose-2'-O)-methylase SpoU (COG0566; EC 2.1.1.34): EB819_RS03270 (WP_069796918.1, 242 aa), EB819_RS07410 (WP_069797077.1, 235 aa), EB819_RS11840 (WP_069799658.1, 178 aa), EB819_RS12450 (WP_069800850.1, 256 aa)
- TadA, tRNA(Arg) A34 adenosine deaminase TadA (COG0590; EC 3.5.4.33): EB819_RS10950 (WP_069797466.1, 143 aa)
- RluF, tRNA(Tyr)-35 pseudouridylate synthase RluF (COG1187): EB819_RS04485 (WP_069798410.1, 330 aa), EB819_RS04895 (WP_069798972.1, 239 aa)
- Tgt, Queuine/archaeosine tRNA-ribosyltransferase (COG0343; EC 2.4.2.29): EB819_RS11975 (WP_069800033.1, 377 aa)
- TilS, tRNA(Ile)-lysidine synthase TilS/MesJ or tRNA-C32 2-thiocytidine synthase TtcA (COG0037; EC 6.3.4.19;EC 2.8.1.-): EB819_RS00335 (WP_069797886.1, 319 aa)
- Trm4, tRNA-C34 or C48 C5-methylase Trm4/Trm9 (COG0144; EC:2.1.1.229;EC 2.1.1.-): EB819_RS02280 (WP_069799396.1, 400 aa)
- TrmA, tRNA/tmRNA/rRNA uracil-C5-methylase, TrmA/RlmC/RlmD family (COG2265; EC 2.1.1.35;EC 2.1.1.189;EC 2.1.1.190): EB819_RS09225 (WP_069800740.1, 469 aa)
- Dcm, tRNA-C38 C5-methylase DNMT2/TRDMT1 (COG0270; EC 2.1.1.204): EB819_RS07765 (WP_069798807.1, 456 aa), EB819_RS11265 (WP_069799857.1, 350 aa)
- CmoB, tRNA-U34 carboxymethyltransferase CmoB (COG0500; EC 2.5.1.-): EB819_RS10500 (WP_069800431.1, 193 aa)
- CmoM, tRNA-U34 5-carboxymethoxyuridine methylase CmoM (COG2227; EC:2.1.1.-): EB819_RS04015 (WP_069798249.1, 234 aa), EB819_RS04680 (WP_069798479.1, 266 aa), EB819_RS08595 (WP_069797555.1, 256 aa), EB819_RS11225 (WP_069799872.1, 272 aa), EB819_RS11640 (WP_069799732.1, 238 aa)
- TapT, tRNA-U47 aminocarboxypropyltransferase TapT (COG1187; EC:2.5.1.25): EB819_RS04485 (WP_069798410.1, 330 aa), EB819_RS04895 (WP_069798972.1, 239 aa)
- TrmN6, tRNA1(Val) A37 N6-methylase TrmN6 (COG4123; EC 2.1.1.223): EB819_RS00245 (WP_069797854.1, 231 aa)
- TrmR, tRNA 5-hydroxyU34 O-methylase TrmR/YrrM (COG4122; EC 2.1.1.-): EB819_RS00345 (WP_069797890.1, 214 aa)
- Trm14, tRNA-G6 N2-methylase Trm14 (COG0116; EC 2.1.1.256): EB819_RS06745 (WP_069798005.1, 386 aa)
- TruA, tRNA-U38,U39,U40 pseudouridine synthase TruA (COG0101; EC 5.4.99.12): EB819_RS00960 (WP_245993236.1, 231 aa)
- TruB, tRNA-U55 pseudouridine synthase TruB (COG0130; EC 5.4.99.25): EB819_RS04885 (WP_069798969.1, 232 aa)
Not found in this genome: Bud32 (COG3642), Pcc1 (COG2892), Trm11 (COG1041), QueC (COG0603), QueFC (COG0780), CCA1 (COG1746), Cgi121 (COG1617), Gcd14 (COG2519), Pus10 (COG1258), SEN2 (COG1676), SelU (COG2603), Tan1 (COG1818), Thg1 (COG4021), TiaS (COG1571), TmcA (COG1444), TmcAL (COG1323), Trl1 (COG5324), Trm5 (COG2520), Trm7 (COG0293), TrmFO (COG1206), TrmJ (COG0565), TrmK (COG2384), TrmL (COG0219), TrmO (COG1720), TrmY (COG1901), Trm1 (COG1867), Trm10 (COG2419), TruD (COG0585), Tyw1 (COG0731), Tyw3 (COG1590),  (COG2117)

Pathway or system: tRNA modification.
